Organism: Cajanus Cajan
Source: PigeonpeaCyc enzyme list, placed on PMN pathways by enzyme name (computationally predicted pathway/genome database)

Reaction steps:
1. S-adenosyl-L-methionine + (E)-caffeoyl-CoA => H+ + feruloyl-CoA + S-adenosyl-L-homocysteine (EC 2.1.1.104)
   enzyme: caffeoyl-CoA O-methyltransferase, encoded by CAJAN_31080.1, CAJAN_30073.1, CAJAN_12748.1, CAJAN_14003.1, CAJAN_41123.1, CAJAN_23180.1, CAJAN_23181.1, CAJAN_23182.1, CAJAN_43940.1
2. feruloyl-CoA + 2-oxoglutarate + dioxygen => 6'-hydroxyferuloyl-CoA + succinate + CO2 (EC 1.14.11)
   enzyme: 4-feruloyl 2-hydroxylase, encoded by CAJAN_18159.1, CAJAN_35293.1, CAJAN_39217.1, CAJAN_39219.1, CAJAN_39223.1, CAJAN_02723.1, CAJAN_35923.1, CAJAN_35925.1
3. 6'-hydroxyferuloyl-CoA => scopoletin + coenzyme A (spontaneous)

Genes (17): CAJAN_31080.1, CAJAN_30073.1, CAJAN_12748.1, CAJAN_14003.1, CAJAN_41123.1, CAJAN_23180.1, CAJAN_23181.1, CAJAN_23182.1, CAJAN_43940.1, CAJAN_18159.1, CAJAN_35293.1, CAJAN_39217.1, CAJAN_39219.1, CAJAN_39223.1, CAJAN_02723.1, CAJAN_35923.1, CAJAN_35925.1

The pathway described above is: scopoletin biosynthesis

Identifier: PWY-6792
Pathway class: Coumarins Biosynthesis
Linked pathways: (E)-caffeoyl-CoA -> phenylpropanoid biosynthesis
Evidence in the reference record: experimental
References: PMID 18547395

Summary (from the reference record of this pathway):
Scopoletin (7-hydroxy-6-methoxy coumarin) is a hydroxycoumarin. It is found in a number of plant species including Arabidopsis, cassava, sweet potato, sunflower, cotton and tobacco [PMID 19004461, 18547395]. Scopoletin is thought to be involved in plant defense responses. In tobacco, accumulation of scopoletin was shown to strongly correlate with tobacco mosaic virus-induced localized acquired resistance [PMID 12060240]. Scopoletin was indicated to have many pharmacological effects as well, such as antidepressant [PMID 20599906], anti-arthritic [PMID 21078410], anti-gastro-esophageal inflammatory [PMID 21163341], potential in ameliorate insulin resistance [PMID 20886413], and potential in treatment of hypertriglyceridemia [PMID 17786283]. In addition, it was also shown to have antitermite activity [PMID 20563628]. The biosynthesis pathway leading to scopoletin in plants is still largely unclear. Genetic and biochemical evidence in Arabidopsis supports that, in this plant, scopoletin is derived from feruloyl-CoA, not ferulate [PMID 18547395] as previously thought. A 2-oxoglutarate-dependent dioxygenase is responsible for the ortho-hydroxylation of feruloyl-CoA, an important branch point from lignin biosynthesis. Ortho-hydroxylation of the feruloyl-CoA aromatic ring is followed by trans-cis isomerization of the side chain, and subsequent lactonization to close the ring and yield scopoletin. The mechanism of the E-Z isomerization step in the biosynthesis of coumarins varies between genera or even species, for being either light-dependent photoisomerization or light-independent enzyme catalyzed isomerization [PMID 19004461]. It is not clear what mechanism is involved in the above depicted scopoletin biosynthesis pathway in Arabidopsis.
